Glycerophospholipid metabolism in Paracoccus shanxieyensis

Class: Membrane lipid metabolism. Proteins placed by automatic annotation (unreviewed entries).

Member: glycerol-3-phosphate dehydrogenase [NAD(P)(+)] (EC 1.1.1.94); glycerol-3-phosphate dehydrogenase (NAD(+)) (EC 1.1.1.8). Genes: gpsA (GL284_03555, A0A6L6IXL9)
  sn-glycerol 3-phosphate + NAD(+) = dihydroxyacetone phosphate + NADH + H(+) [RHEA:11092]
  sn-glycerol 3-phosphate + NADP(+) = dihydroxyacetone phosphate + NADPH + H(+) [RHEA:11096]
